# Cellular respiration > oxidative phosphorylation > cytochrome c > CCM cytochrome c maturation system (system I) > CcmABC complex

Organism: Salvia bowleyana
Source: MapMan bin assignment (PLAZA 5.0)

Cellular respiration > oxidative phosphorylation > cytochrome c > CCM cytochrome c maturation system (system I) > CcmABC complex > integral membrane component CcmB (1):
SalBow1G8376

Cellular respiration > oxidative phosphorylation > cytochrome c > CCM cytochrome c maturation system (system I) > CcmABC complex > component CcmC (1):
- SalBow1G0339

Identifier: 2.4.4.2.1
Parent bin: Cellular respiration > oxidative phosphorylation > cytochrome c > CCM cytochrome c maturation system (system I)
Child terms with annotated genes: Cellular respiration > oxidative phosphorylation > cytochrome c > CCM cytochrome c maturation system (system I) > CcmABC complex > integral membrane component CcmB (1); Cellular respiration > oxidative phosphorylation > cytochrome c > CCM cytochrome c maturation system (system I) > CcmABC complex > component CcmC (1)
